Chorismate biosynthesis

Organism: Arachis duranensis
Source: Plant Reactome R-ADU-1119430; GO: chorismate biosynthetic process (GO:0009423)

Inferred computationally, by protein orthology, from the curated rice pathway; names of forms and residue numbers follow that pathway's proteins.

Part of: Amino acid biosynthesis

Steps in order:

Step 1: 2-dehydro-3-deoxyphosphoheptonate aldolase
D-erythrose-4-phosphate + H2O + PEP -> 3-deoxy-D-arabino-heptulosonate-7-phosphate + Pi
Compartment: plastid stroma
Catalysed by: Homologues of phospho-2-dehydro-3-deoxyheptonate aldolase (LOC_OS03G27230.1), 3-deoxy-7-phosphoheptulonate synthase activity (EC 2.5.1.54)
Where:
  PEP = phosphonatoenolpyruvate
  3-deoxy-D-arabino-heptulosonate-7-phosphate = 7-phospho-2-dehydro-3-deoxy-D-arabino-heptonic acid
  Homologues of phospho-2-dehydro-3-deoxyheptonate aldolase (LOC_OS03G27230.1) = any of Aradu.PP8TF, Aradu.RK7RG
Leads to: step 2

Step 2: 3-dehydroquinate synthase
3-deoxy-D-arabino-heptulosonate-7-phosphate -> 3DHQ + Pi
Compartment: plastid stroma
Catalysed by: Aradu.I9RLC, 3-dehydroquinate synthase activity (EC 4.2.3.4)
Where:
  3DHQ = 3-dehydroquinate
Leads to: step 3

Step 3: 3-dehydroquinate dehydratase
3DHQ -> 3-dehydro-shikimate + H2O
Compartment: plastid stroma
Catalysed by: Homologues of bifunctional 3-dehydroquinate dehydratase/shikimate dehydrogenase,chloroplast precursor (LOC_OS01G27750.1), 3-dehydroquinate dehydratase activity (EC 4.2.1.10)
Where:
  3-dehydro-shikimate = 3-dehydroshikimic acid
  Homologues of bifunctional 3-dehydroquinate dehydratase/shikimate dehydrogenase,chloroplast precursor (LOC_OS01G27750.1) = any of Aradu.K65B5, Aradu.2P8EW
Leads to: step 4

Step 4: Shikimate 5-dehydrogenase
3-dehydro-shikimate + NADPH -> SKM + NADP+
Compartment: plastid stroma
Catalysed by: Homologues of bifunctional 3-dehydroquinate dehydratase/shikimate dehydrogenase,chloroplast precursor (LOC_OS01G27750.1), shikimate 3-dehydrogenase (NADP+) activity (EC 1.1.1.25)
Where:
  SKM = shikimic acid
Leads to: step 5

Step 5: shikimate-kinase
SKM + ATP -> SKMP + ADP
Compartment: plastid stroma
Catalysed by: Shikimate kinase, shikimate kinase activity (EC 2.7.1.71)
Where:
  SKMP = 3-phosphoshikimic acid
  Shikimate kinase = any of Homologues of shikimate kinase (LOC_OS04G54800.1), Homologues of shikimate kinase (LOC_OS01G01302.1), Aradu.SV33Z
  Homologues of shikimate kinase (LOC_OS04G54800.1) = any of Aradu.Q6P6Q, Aradu.KZ4HC, Aradu.TQB20
  Homologues of shikimate kinase (LOC_OS01G01302.1) = any of Aradu.VQ8JE, Aradu.QS47N
Leads to: step 6

Step 6: 3-phosphoshikimate 1-carboxyvinyltransferase
SKMP + PEP -> 5-enolpyruvyl-shikimate-3-phosphate + Pi
Compartment: plastid stroma
Catalysed by: Aradu.EHC6P, 3-phosphoshikimate 1-carboxyvinyltransferase activity (EC 2.5.1.19)
Where:
  5-enolpyruvyl-shikimate-3-phosphate = 5-O-(1-carboxyvinyl)-3-phosphoshikimic acid
Leads to: step 7

Step 7: Chorismate synthase
5-enolpyruvyl-shikimate-3-phosphate + Pi -> CRSM
Compartment: plastid stroma
Catalysed by: Homologues of chorismate synthase 2 (LOC_OS03G14990.1), chorismate synthase activity (EC 4.2.3.5)
Where:
  CRSM = chorismic acid
  Homologues of chorismate synthase 2 (LOC_OS03G14990.1) = any of Aradu.AP88K, Aradu.G0SZF

Members (14): Aradu.2P8EW, Aradu.AP88K, Aradu.EHC6P, Aradu.G0SZF, Aradu.I9RLC, Aradu.K65B5, Aradu.KZ4HC, Aradu.PP8TF, Aradu.Q6P6Q, Aradu.QS47N, Aradu.RK7RG, Aradu.SV33Z, Aradu.TQB20, Aradu.VQ8JE